L-tryptophan biosynthesis in Hirondellea gigas

Class: Amino-acid biosynthesis. Proteins placed by automatic annotation (unreviewed entries).

Sub-pathway: L-tryptophan from chorismate
Step 4 of 5: indole-3-glycerol-phosphate synthase (EC 4.1.1.48). Genes: A0A6A7GH02
  1-(2-carboxyphenylamino)-1-deoxy-D-ribulose 5-phosphate + H(+) = (1S,2R)-1-C-(indol-3-yl)glycerol 3-phosphate + CO2 + H2O [RHEA:23476]
Step 5 of 5: tryptophan synthase (EC 4.2.1.20). Genes: A0A6A7GBD3
  (1S,2R)-1-C-(indol-3-yl)glycerol 3-phosphate + L-serine = D-glyceraldehyde 3-phosphate + L-tryptophan + H2O [RHEA:10532]

Not placed at a step:
Other members. Genes: A0A2P2IDJ8
